# Coenzyme metabolism > tetrahydrofolate metabolism > gamma-glutamyl hydrolase (GGH)

Organism: Arabidopsis thaliana
Source: MapMan bin assignment (MapMan store resource 532)

Genes assigned to this bin (3):
- GGH1 (gamma-glutamyl hydrolase 1)
- GGH2 (gamma-glutamyl hydrolase 2)
- GGH3 (gamma-glutamyl hydrolase 3)

Identifier: 7.5.8
Parent bin: Coenzyme metabolism > tetrahydrofolate metabolism
